Pathway: Cytoskeleton in muscle cells - Conger conger (European conger)
KEGG pathway ccog04820
Organism: Conger conger (European conger) (Eukaryotes > Animals > Fishes > other Teleostei)
Projected from a reference pathway through KEGG orthologs, so not all of it need apply to this organism.
Class: Cellular Processes > Cell motility

Genes
133105446: tropomyosin 1 [K10373]
133105589: syndecan 2 [K16336]
col27a1b (133105635): collagen alpha-1(XXVII) chain B [K19721]
133107681: spectrin beta, non-erythrocytic 1/4/5 [K06115]
ckmb (133107728): creatine kinase, muscle b [K27382; EC 2.7.3.2]
col4a4 (133107999): collagen alpha-4(IV) chain [K06237]
col4a3 (133108000): collagen alpha-3(IV) chain [K06237]
sgcg (133108310): gamma-sarcoglycan [K12564]
sptbn5 (133108442): LOW QUALITY PROTEIN: spectrin beta chain, non-erythrocytic 5 [K06115]
atp1b3b (133108732): sodium/potassium-transporting ATPase subunit beta-3b isoform X1 [K01540]
133109348: troponin C, slow skeletal and cardiac muscles [K05865]
133109525: troponin C, skeletal muscle [K12042]
133109526: troponin C, skeletal muscle [K12042]
eno1a (133109546): enolase 1a, (alpha) isoform X1 [K01689; EC 4.2.1.11]
133109558: myosin heavy chain 1/2/3/4/8/13/7B/15 [K24220]
133109559: myosin heavy chain 1/2/3/4/8/13/7B/15 [K24220]
133109560: myosin heavy chain 1/2/3/4/8/13/7B/15 [K24220]
133109561: myosin heavy chain 1/2/3/4/8/13/7B/15 [K24220]
133109562: myosin heavy chain 1/2/3/4/8/13/7B/15 [K24220]
133109563: myosin heavy chain 1/2/3/4/8/13/7B/15 [K24220]
133109564: myosin heavy chain 1/2/3/4/8/13/7B/15 [K24220]
133109565: myosin heavy chain 1/2/3/4/8/13/7B/15 [K24220]
133109566: myosin heavy chain 1/2/3/4/8/13/7B/15 [K24220]
133109567: myosin heavy chain 1/2/3/4/8/13/7B/15 [K24220]
133109568: myosin heavy chain 1/2/3/4/8/13/7B/15 [K24220]
133109613: formic-like protein [K23957]
myh7ba (133109678): myosin, heavy chain 7B, cardiac muscle, beta a [K24220]
133109733: AMP deaminase [K01490; EC 3.5.4.6]
itga7 (133109769): integrin alpha-7 isoform X1 [K06583]
tnnc1b (133109791): troponin C type 1b (slow) [K05865]
sdc4 (133109892): syndecan-4 isoform X1 [K16338]
133109894: troponin T, cardiac muscle [K12045]
133109952: basement membrane-specific heparan sulfate proteoglycan core protein [K06255]
zmp:0000000930 (133109994): telethonin isoform X1 [K19879]
bgnb (133110018): biglycan b [K08118]
133110029: troponin I, slow skeletal muscle [K10371]
133110030: myosin-binding protein H [K24494]
capzb (133110095): F-actin-capping protein subunit beta isoform X1 [K10365]
133110149: cysteine and glycine-rich protein [K09377]
snta1 (133110174): alpha-1-syntrophin [K24063]
dag1 (133110190): dystroglycan [K06265]
133110204: agrin [K06254]
zgc:172323 (133110251): desmin [K07610]
133110270: integrin alpha 5 [K06484]
syne3 (133110280): nesprin-3 isoform X1 [K21761]
133110381: transmembrane protein 43 [K27488]
133110396: F-actin-capping protein subunit alpha [K10364]
fbln2 (133110453): fibulin-2 isoform X1 [K17307]
133110564: myosin regulatory light chain 9 [K12755]
133110594: leiomodin [K22030]
itgb7 (133110707): integrin beta-7 [K06590]
133110992: fibrillin 1 [K06825]
itga11b (133111288): LOW QUALITY PROTEIN: integrin alpha-11 [K06587]
133111295: troponin T, fast skeletal muscle [K12046]
133111307: troponin I, fast skeletal muscle [K12043]
133111308: troponin I, fast skeletal muscle [K12043]
133111309: troponin I, fast skeletal muscle [K12043]
133111377: troponin I, fast skeletal muscle [K12043]
133111394: troponin I, fast skeletal muscle [K12043]
133111424: actin, alpha cardiac muscle [K12314]
133111497: talin [K06271]
133111629: tropomyosin 1 [K10373]
csrp3 (133111648): cysteine and glycine-rich protein 3 [K09377]
133111683: tropomodulin [K10370]
sgca (133111974): alpha-sarcoglycan [K12565]
133113015: myosin heavy chain 1/2/3/4/8/13/7B/15 [K24220]
133113963: collagen type I alpha [K06236]
133113998: actin, cytoplasmic 1 [K05692]
133114117: myosin heavy chain 1/2/3/4/8/13/7B/15 [K24220]
tnnt1 (133114202): troponin T, slow skeletal muscle [K10372]
133114223: myosin heavy chain 1/2/3/4/8/13/7B/15 [K24220]
133114224: myosin heavy chain 1/2/3/4/8/13/7B/15 [K24220]
133114254: delta(14)-sterol reductase LBR-like isoform X1 [K19532; EC 1.3.1.70]
133114288: fast skeletal myosin light chain 2 [K12758]
133114297: formic-like protein [K23957]
133114386: spectrin beta, non-erythrocytic 1/4/5 [K06115]
sun1b (133114423): SUN domain-containing protein 1 isoform X1 [K19347]
mybpc2a (133114443): myosin binding protein Ca isoform X1 [K12558]
133114517: integrin beta 3 [K06493]
133114521: myosin heavy chain 9/10/11/14 [K10352]
myl4 (133114535): myosin light chain 4 isoform X1 [K12750]
itga3b (133114747): integrin alpha-3b [K06482]
col5a3a (133114749): collagen, type V, alpha 3a isoform X1 [K19721]
itga2b (133114896): integrin alpha-IIb [K06476]
133114977: actin, cytoplasmic 1-like [K05692]
ldb3b (133115221): LIM domain-binding protein 3b [K19867]
133115226: myosin heavy chain 9/10/11/14 [K10352]
133115313: telethonin [K19879]
133115334: myosin heavy chain 9/10/11/14 [K10352]
133116043: actinin alpha 2/3 [K21073]
atp1b1a (133116222): sodium/potassium-transporting ATPase subunit beta-1a [K01540]
133116321: integrin alpha 6 [K06485]
trim63b (133116397): E3 ubiquitin-protein ligase TRIM63 [K10655; EC 2.3.2.27]
133116417: xin actin-binding repeat-containing protein [K27381]
133116442: sodium/potassium-transporting ATPase subunit alpha [K01539; EC 7.2.2.13]
133116456: diaphanous 3 [K05745]
133116478: integrin alpha V [K06487]
133116487: collagen type V/XI/XXIV/XXVII, alpha [K19721]
133116530: desmin [K07610]
ank3b (133116553): ankyrin-3 isoform X1 [K09259]
133116558: integrin alpha 4 [K06483]
133116573: collagen type VI alpha [K06238]
133116575: collagen type VI alpha [K06238]
133116578: four and a half LIM domains protein 2 [K14380]
133116644: nebulin [K18267]
133116647: dystrophin [K10366]
myl1 (133116803): myosin light chain 1, skeletal muscle isoform isoform X1 [K05738]
col6a3 (133116906): LOW QUALITY PROTEIN: collagen alpha-3(VI) chain [K06238]
133117054: collagen type IV alpha [K06237]
133117055: collagen type IV alpha [K06237]
fmnl2a (133117089): formin-like protein 2 isoform X1 [K23957]
133117100: fibronectin 1 [K05717]
133117972: ankyrin-3 [K09259]
acta1b (133117985): actin alpha 1, skeletal muscle b [K12314]
133118022: actinin alpha 2/3 [K21073]
thbs2a (133118055): thrombospondin-2 isoform X1 [K04659]
mypn (133118076): myopalladin isoform X1 [K22028]
133118082: vinculin [K05700]
133118241: junction plakoglobin [K10056]
pdlim1 (133118269): PDZ and LIM domain protein 1 isoform X1 [K23353]
ankrd1a (133118324): ankyrin repeat domain-containing protein 1 [K21433]
zgc:172076 (133118389): creatine kinase M-type [K27382; EC 2.7.3.2]
myom2b (133118423): myomesin-2 isoform X1 [K24495]
myoz1a (133118450): myozenin-1a [K26050]
col9a1b (133118568): collagen, type IX, alpha 1b [K08131]
133118591: formin 2 [K02184]
ldb3a (133118644): LIM domain-binding protein 3a [K19867]
133118652: nidogen (entactin) [K06826]
133118710: spectrin beta, non-erythrocytic 1/4/5 [K06115]
133118889: cysteine and glycine-rich protein [K09377]
myom2a (133118916): myomesin-2 [K24495]
133118919: myosin-binding protein C, slow-type [K12557]
tnni1c (133119034): troponin I, skeletal, slow c [K10371]
133119039: fibulin 1/2 [K17307]
sspn (133119118): sarcospan [K22194]
133119151: F-actin-capping protein subunit alpha [K10364]
133119164: troponin T, cardiac muscle [K12045]
133119170: decorin [K04660]
zgc:163073 (133119182): myosin light chain 4 [K12750]
tnnt2c (133119390): troponin T2c, cardiac isoform X1 [K12045]
133119411: filamin-C [K27393]
133119440: myosin heavy chain 9/10/11/14 [K10352]
nrap (133119746): nebulin-related-anchoring protein isoform X1 [K24421]
col1a1b (133121223): collagen, type I, alpha 1b [K06236]
133121250: myosin-binding protein C, fast-type [K12558]
133121367: SUN domain-containing protein 1-like [K19347]
133121474: troponin T, slow skeletal muscle [K10372]
itgb4 (133121569): integrin beta-4 isoform X1 [K06525]
133121582: vinculin [K05700]
133121603: actin, alpha cardiac muscle [K12314]
fmnl1a (133121821): formin-like protein 1 isoform X1 [K23957]
133121827: thrombospondin 2/3/4/5 [K04659]
133121859: fast skeletal myosin light chain 2 [K12758]
133121882: ankyrin repeat domain-containing protein 1 [K21433]
133121956: nidogen (entactin) [K06826]
133122114: actin, alpha cardiac muscle [K12314]
133122259: lamin A/C [K12641]
myh11a (133122336): myosin-11a isoform X1 [K10352]
133122352: telethonin [K19879]
133122394: integrin beta 3 [K06493]
sun2 (133122452): SUN domain-containing protein 2 [K19347]
133122590: myosin heavy chain 9/10/11/14 [K10352]
133122687: myozenin [K26050]
fmn2b (133122788): formin-2 [K02184]
133122821: plectin [K10388]
itgb6 (133123157): integrin beta-6 [K06589]
pdlim7 (133123176): PDZ and LIM domain protein 7 isoform X1 [K19867]
col4a2 (133123180): collagen alpha-2(IV) chain isoform X1 [K06237]
col4a1 (133123181): collagen alpha-1(IV) chain [K06237]
133123271: tropomyosin 3 [K09290]
col4a5 (133123285): collagen alpha-5(IV) chain [K06237]
133123311: sodium/potassium-transporting ATPase subunit alpha [K01539; EC 7.2.2.13]
133123350: sodium/potassium-transporting ATPase subunit alpha [K01539; EC 7.2.2.13]
133123358: spectrin beta, non-erythrocytic 2 [K23932]
133123383: desmin [K07610]
itgav (133123387): integrin alpha-V [K06487]
133123519: delta-sarcoglycan [K12563]
133123569: diaphanous 1 [K05740]
neb (133123674): LOW QUALITY PROTEIN: nebulin [K18267]
133123687: collagen type VI alpha [K06238]
133123699: sodium/potassium-transporting ATPase subunit alpha [K01539; EC 7.2.2.13]
myot (133123714): palladin isoform X1 [K19875]
133123722: sodium/potassium-transporting ATPase subunit beta [K01540]
xirp2b (133123784): xin actin-binding repeat-containing protein 2 isoform X1 [K27381]
thbs3a (133123786): thrombospondin-3a isoform X1 [K04659]
col4a6 (133123793): collagen alpha-6(IV) chain isoform X1 [K06237]
133123816: titin-like isoform X1 [K12567; EC 2.7.11.1]
133123817: titin-like isoform X1 [K12567; EC 2.7.11.1]
133123922: thrombospondin 1 [K16857]
eno3 (133123927): beta-enolase [K01689; EC 4.2.1.11]
diaph2 (133123953): LOW QUALITY PROTEIN: protein diaphanous homolog 2 [K05741]
133123956: four and a half LIM domains protein 2 [K14380]
133124049: collagen type VI alpha [K06238]
itga8 (133124083): integrin alpha-8 [K06584]
133124108: integrin alpha 6 [K06485]
fhl1a (133124172): four and a half LIM domains protein 1a isoform X1 [K14365]
atp1b4 (133124208): protein ATP1B4 isoform X1 [K01540]
133124252: integrin alpha 4 [K06483]
133124270: collagen type VI alpha [K06238]
daam1a (133124578): disheveled-associated activator of morphogenesis 1 isoform X1 [K04512]
133124602: fibronectin 1 [K05717]
133124825: myozenin [K26050]
133124858: enolase 1/2/3 [K01689; EC 4.2.1.11]
atp1a3b (133125186): sodium/potassium-transporting ATPase subunit alpha-3b isoform X1 [K01539; EC 7.2.2.13]
itgb5 (133125238): integrin beta-5 isoform X1 [K06588]
133125252: actinin alpha 2/3 [K21073]
133125329: sodium/potassium-transporting ATPase subunit beta [K01540]
col24a1 (133125700): collagen type V/XI/XXIV/XXVII, alpha [K19721]
myom1b (133125816): M-protein, striated muscle isoform X1 [K24495]
comp (133125846): cartilage oligomeric matrix protein [K04659]
tpm4a (133125913): tropomyosin 4a isoform X1 [K10375]
133125915: nebulette [K25865]
133126197: integrin beta 1 [K05719]
fbn3 (133126272): fibrillin-2b [K23342]
133126305: vimentin [K07606]
133126343: integrin beta 1 [K05719]
133126462: desmoplakin [K10381]
lama1 (133126475): laminin subunit alpha-1 [K05637]
sgcb (133126527): beta-sarcoglycan isoform X1 [K12566]
col11a1a (133126552): collagen, type XI, alpha 1a [K19721]
133126695: desmoglein 2 [K07597]
133126833: myosin heavy chain 6/7 [K17751]
133126834: myosin heavy chain 6/7 [K17751]
133126844: collagen type I alpha [K06236]
133126881: myosin heavy chain 6/7 [K17751]
lmnb2 (133126909): lamin-B2 [K07611]
133127206: desmocollin 2 [K07601]
dsg2.1 (133127429): desmoglein-2.1 [K07597]
133127991: nesprin-1-like isoform X1 [K19326]
133128005: calpain-3 [K08573; EC 3.4.22.54]
133128094: tropomyosin 4 [K10375]
actc1a (133128103): actin, alpha cardiac muscle 1a [K12314]
myh6 (133128225): myosin-6 [K17751]
lama2 (133128320): laminin subunit alpha-2 [K05637]
lbr (133128621): delta(14)-sterol reductase LBR isoform X1 [K19532; EC 1.3.1.70]
133128659: collagen type V/XI/XXIV/XXVII, alpha [K19721]
thbs1b (133128669): thrombospondin-1 [K16857]
133128828: inverted formin-2 [K23958]
133128914: collagen type IV alpha [K06237]
133128915: collagen type IV alpha [K06237]
133128975: collagen type VI alpha [K06238]
atp1b3a (133129096): sodium/potassium-transporting ATPase subunit beta-3a [K01540]
133129468: nesprin-3-like [K21761]
133129601: dishevelled associated activator of morphogenesis [K04512]
trim54 (133129721): tripartite motif-containing protein 54 [K10653]
133129723: inverted formin-2 [K23958]
ngs (133129758): notochord granular surface [K07610]
133130077: troponin I, fast skeletal muscle [K12043]
ampd3a (133130176): AMP deaminase 3 isoform X1 [K01490; EC 3.5.4.6]
133130179: fibrillin 1 [K06825]
133130260: troponin I, fast skeletal muscle [K12043]
133130261: troponin I, fast skeletal muscle [K12043]
tmod1 (133130287): tropomodulin-1 isoform X1 [K10370]
mybpc3 (133130306): myosin-binding protein C, cardiac-type [K12568]
133130319: talin [K06271]
133130573: troponin I, fast skeletal muscle [K12043]
tnnt3b (133130574): troponin T type 3b (skeletal, fast) [K12046]
133130603: actin, alpha cardiac muscle [K12314]
133130669: ankyrin-2 [K09255]
133130770: tropomyosin 1 [K10373]
pdlim3a (133130772): PDZ and LIM domain protein 3a [K23353]
itga9 (133130800): integrin alpha-9 [K06585]
sntb2 (133130944): beta-2-syntrophin [K24064]
133131104: zeta-sarcoglycan [K27062]
lmnl3 (133131182): lamin L3 isoform X1 [K07611]
133131243: cysteine and glycine-rich protein [K09377]
tmod2 (133131327): tropomodulin-2 [K10370]
myoz2b (133131410): myozenin-2b isoform X1 [K26050]
133132218: collagen type IV alpha [K06237]
133132219: collagen type IV alpha [K06237]
133132229: actinin alpha 2/3 [K21073]
133132290: myozenin [K26050]
ckma (133132384): creatine kinase, muscle a [K27382; EC 2.7.3.2]
133132451: four and a half LIM domains protein 1 [K14365]
sptbn2 (133132497): spectrin family protein [K23932]
133132636: enolase 1/2/3 [K01689; EC 4.2.1.11]
133132637: enolase 1/2/3 [K01689; EC 4.2.1.11]
itga10 (133132705): integrin alpha-10 [K06586]
sgcd (133132867): delta-sarcoglycan [K12563]
atp1b2b (133133130): sodium/potassium-transporting ATPase subunit beta-2b [K01540]
capn3a (133133450): calpain-3 [K08573; EC 3.4.22.54]
pdlim4 (133133994): PDZ and LIM domain protein 4 [K23353]
133134067: sodium/potassium-transporting ATPase subunit beta [K01540]
133134097: gamma-sarcoglycan [K12564]
flncb (133134438): filamin-C isoform X1 [K27393]
itgb8 (133134682): integrin beta-8 isoform X1 [K06591]
ank2b (133134711): ankyrin-2b isoform X1 [K09255]
csrp2 (133134739): cysteine and glycine-rich protein 2 [K09377]
133134870: myosin-binding protein C, slow-type [K12557]
dcn (133134932): decorin [K04660]
133134944: F-actin-capping protein subunit alpha [K10364]
133134970: troponin T, cardiac muscle [K12045]
133135140: troponin I, slow skeletal muscle [K10371]
pdlim3b (133135174): PDZ and LIM domain protein 3b isoform X1 [K23353]
fbln1 (133135191): fibulin-1 isoform X1 [K17307]
133135208: troponin I, slow skeletal muscle [K10371]
133135255: tropomodulin [K10370]
pkp2 (133135256): plakophilin-2 [K12642]
133135414: zeta-sarcoglycan [K27062]
133135456: troponin I, slow skeletal muscle [K10371]
133135776: myozenin [K26050]
133135794: leiomodin [K22030]
133136171: lamin A/C [K12641]
dtna (133136194): dystrobrevin alpha isoform X1 [K26998]
133136282: integrin beta 1 [K05719]
obscnb (133136326): obscurin isoform X1 [K17531; EC 2.7.11.1]
133136356: vimentin [K07606]
col11a2 (133136506): collagen alpha-2(XI) chain [K19721]
trim55a (133136518): tripartite motif-containing protein 55a isoform X1 [K10654]
dspa (133136524): desmoplakin-A isoform X1 [K10381]
133136558: myosin heavy chain 6/7 [K17751]
133136559: myosin heavy chain 6/7 [K17751]
133136560: myosin heavy chain 6/7 [K17751]
133136582: thrombospondin 2/3/4/5 [K04659]
133136637: tropomodulin [K10370]
133136655: desmoplakin [K10381]
col1a2 (133136668): collagen alpha-2(I) chain isoform X1 [K06236]
133136725: myomesin [K24495]
133136776: enolase 1/2/3 [K01689; EC 4.2.1.11]
133136877: tripartite motif-containing protein 63 [K10655; EC 2.3.2.27]
133136901: four and a half LIM domains protein 3 [K24414]
atp1a3a (133136934): sodium/potassium-transporting ATPase subunit alpha-3a [K01539; EC 7.2.2.13]
nebl (133137142): nebulette isoform X1 [K25865]
inf2 (133137170): inverted formin-2 isoform X1 [K23958]
atp1a2a (133137171): sodium/potassium-transporting ATPase subunit alpha-2 isoform X1 [K01539; EC 7.2.2.13]
133137187: integrin beta 1 [K05719]
myom3 (133137288): myomesin-3 [K24495]
sdc2 (133137304): syndecan-2 [K16336]
133137365: desmocollin 2 [K07601]
133137451: desmoglein 2 [K07597]
tpm3 (133137457): tropomyosin alpha-3 chain isoform X1 [K09290]
sdc3 (133137524): syndecan-3 [K16337]
133137557: desmoplakin [K10381]
133137558: desmoglein 2 [K07597]
133137559: desmoplakin [K10381]
133137560: desmoglein 2 [K07597]
col9a2 (133137595): collagen alpha-2(IX) chain [K08131]
133137705: collagen type IX alpha [K08131]
133137923: xin actin-binding repeat-containing protein [K27381]
sgce (133138000): epsilon-sarcoglycan isoform X1 [K27061]
fmnl3 (133138133): formin-like protein 3 isoform X1 [K23957]
nid2a (133138320): nidogen-2 [K06826]
133138367: myosin-binding protein H [K24494]
133138382: myosin regulatory light chain 9 [K12755]
133138413: enolase 1/2/3 [K01689; EC 4.2.1.11]
133138437: collagen type VI alpha [K06238]
itga5 (133138458): integrin alpha-5 [K06484]
lmod3 (133138527): leiomodin-3 [K22030]
tnnt2a (133138611): troponin T type 2a (cardiac) [K12045]
csrp1a (133138774): cysteine and glycine-rich protein 1a [K09377]
133138777: troponin I, slow skeletal muscle [K10371]
ampd2b (133138870): AMP deaminase 2 isoform X1 [K01490; EC 3.5.4.6]
bgna (133138902): biglycan a [K08118]
trim101 (133138927): tripartite motif containing 101 [K10654]
133138962: troponin C, skeletal muscle [K12042]
ampd1 (133139010): AMP deaminase 1 isoform X1 [K01490; EC 3.5.4.6]
133139017: four and a half LIM domains protein 3 [K24414]
133139063: F-actin-capping protein subunit beta [K10365]
col9a3 (133139136): collagen alpha-3(IX) chain [K08131]
133139142: leiomodin [K22030]
133139280: F-actin-capping protein subunit alpha [K10364]
133139383: basement membrane-specific heparan sulfate proteoglycan core protein [K06255]
emd (133139462): emerin (Emery-Dreifuss muscular dystrophy) isoform X1 [K12569]
133139513: myosin heavy chain 1/2/3/4/8/13/7B/15 [K24220]
133139542: agrin [K06254]
sntb1 (133139576): beta-1-syntrophin [K24064]
133139599: dystroglycan 1 [K06265]
133139605: alpha-syntrophin [K24063]
133139883: collagen type V/XI/XXIV/XXVII, alpha [K19721]
myl7 (133139985): myosin regulatory light chain 2, atrial isoform [K12754]
myl2b (133140261): myosin, light chain 2b, regulatory, cardiac, slow isoform X1 [K10351]
133140327: collagen type VI alpha [K06238]
133140355: lamin B [K07611]
133140367: tropomodulin [K10370]
133140388: myosin light chain 4 [K12750]
133140425: PDZ and LIM domain protein 5/6/7 [K19867]
133140677: spectrin alpha, non-erythrocytic (fodrin) [K06114]
daam2 (133140695): disheveled-associated activator of morphogenesis 2 isoform X1 [K04512]
133140729: integrin alpha 2 [K06481]
133140930: thrombospondin 2/3/4/5 [K04659]
zyx (133140933): zyxin [K06273]
133141049: vimentin [K07606]
pdlim2 (133141176): PDZ and LIM domain protein 2 [K23353]
vimr1 (133141451): vimentin [K07606]
col5a1 (133141591): collagen alpha-1(XI) chain [K19721]
133141633: fibrillin 2/3 [K23342]
133141705: myosin heavy chain 1/2/3/4/8/13/7B/15 [K24220]
133141706: myosin heavy chain 1/2/3/4/8/13/7B/15 [K24220]
133141707: myosin heavy chain 1/2/3/4/8/13/7B/15 [K24220]
133141708: myosin heavy chain 1/2/3/4/8/13/7B/15 [K24220]
133141732: thrombospondin 2/3/4/5 [K04659]
lmnb1 (133141852): lamin-B1 [K07611]
133141853: myosin regulatory light chain 5 [K12753]
itga1 (133141859): integrin alpha-1 [K06480]
133141869: integrin alpha 2 [K06481]
133141988: myosin light chain 4 [K12750]
133142057: myosin regulatory light chain 2 [K10351]
133142182: PDZ and LIM domain protein 5/6/7 [K19867]
133142239: syndecan 1 [K06257]
tln1 (133142253): talin-1 isoform X1 [K06271]
133142450: spectrin alpha, non-erythrocytic (fodrin) [K06114]

Related pathways
ECM-receptor interaction; Motor proteins
